One subsystem of Glutamicibacter_sp__S15_bc15__testmultiplegenomes_RAST_fbamodel_SEED_model (TheMEMOLab/SalmonMicrobialGenomeAtlas_SMGA), a genome-scale metabolic model of Glutamicibacter sp.: 29 reactions and 48 genes.
The model file names no subsystems; reactions are grouped by the subsystem or pathway that their identifiers have in BiGG, VMH, KEGG or MetaCyc, so a group may be only a fragment of its pathway.

1. ATP:L-aspartate 4-phosphotransferase, EC 2.7.2.4
   ATP + L-Aspartate <-> ADP + 4-Phospho-L-aspartate  (cytosol_0)
   Genes: Glutamicibacter_sp._S15_bc15__testmultiplegenomes.RAST.CDS.847

2. L-Aspartate-4-semialdehyde:NADP+ oxidoreductase (phosphorylating), EC 1.2.1.11
   NADPH + H+ + 4-Phospho-L-aspartate -> NADP + Phosphate + L-Aspartate4-semialdehyde  (cytosol_0)
   Genes: Glutamicibacter_sp._S15_bc15__testmultiplegenomes.RAST.CDS.3275

3. L-Homoserine:NAD+ oxidoreductase, EC 1.1.1.3
   NAD + L-Homoserine <-> NADH + H+ + L-Aspartate4-semialdehyde  (cytosol_0)
   Genes: Glutamicibacter_sp._S15_bc15__testmultiplegenomes.RAST.CDS.1928

4. L-Homoserine:NADP+ oxidoreductase, EC 1.1.1.3
   NADP + L-Homoserine <-> NADPH + H+ + L-Aspartate4-semialdehyde  (cytosol_0)
   Genes: Glutamicibacter_sp._S15_bc15__testmultiplegenomes.RAST.CDS.1928

5. ATP:(R)-glycerate 3-phosphotransferase, EC 2.7.1.31
   ATP + Glycerate -> ADP + H+ + 3-Phosphoglycerate  (cytosol_0)
   Genes: Glutamicibacter_sp._S15_bc15__testmultiplegenomes.RAST.CDS.1560 or Glutamicibacter_sp._S15_bc15__testmultiplegenomes.RAST.CDS.334

6. 3-Phospho-D-glycerate:NAD+ 2-oxidoreductase, EC 1.1.1.95
   NAD + 3-Phosphoglycerate <-> NADH + H+ + 3-Phosphonooxypyruvate  (cytosol_0)
   Genes: Glutamicibacter_sp._S15_bc15__testmultiplegenomes.RAST.CDS.912 or Glutamicibacter_sp._S15_bc15__testmultiplegenomes.RAST.CDS.1199 or Glutamicibacter_sp._S15_bc15__testmultiplegenomes.RAST.CDS.2138 or Glutamicibacter_sp._S15_bc15__testmultiplegenomes.RAST.CDS.2013 or Glutamicibacter_sp._S15_bc15__testmultiplegenomes.RAST.CDS.2080

7. 3-Phosphoserine:2-oxoglutarate aminotransferase, EC 2.6.1.52
   2-Oxoglutarate + phosphoserine <-> L-Glutamate + 3-Phosphonooxypyruvate  (cytosol_0)
   Genes: Glutamicibacter_sp._S15_bc15__testmultiplegenomes.RAST.CDS.1096

8. Sarcosine:oxygen oxidoreductase (demethylating), EC 1.5.3.1
   H2O + O2 + Sarcosine -> H2O2 + Glycine + Formaldehyde  (cytosol_0)
   Genes: Glutamicibacter_sp._S15_bc15__testmultiplegenomes.RAST.CDS.3619 or Glutamicibacter_sp._S15_bc15__testmultiplegenomes.RAST.CDS.3895 or (Glutamicibacter_sp._S15_bc15__testmultiplegenomes.RAST.CDS.3620 and Glutamicibacter_sp._S15_bc15__testmultiplegenomes.RAST.CDS.3618) or Glutamicibacter_sp._S15_bc15__testmultiplegenomes.RAST.CDS.3617

9. 5,10-Methylenetetrahydrofolate:glycine hydroxymethyltransferase, EC 2.1.2.1
   H2O + Glycine + 5-10-Methylenetetrahydrofolate <-> L-Serine + Tetrahydrofolate  (cytosol_0)
   Genes: Glutamicibacter_sp._S15_bc15__testmultiplegenomes.RAST.CDS.3621 or Glutamicibacter_sp._S15_bc15__testmultiplegenomes.RAST.CDS.3512

10. L-serine ammonia-lyase, EC 4.2.1.13, 4.3.1.17, 4.3.1.19
   L-Serine -> NH3 + Pyruvate  (cytosol_0)
   Genes: (Glutamicibacter_sp._S15_bc15__testmultiplegenomes.RAST.CDS.3511 and Glutamicibacter_sp._S15_bc15__testmultiplegenomes.RAST.CDS.3511) or Glutamicibacter_sp._S15_bc15__testmultiplegenomes.RAST.CDS.1285

11. L-Serine:pyruvate aminotransferase, EC 2.6.1.51
   Pyruvate + L-Serine <-> L-Alanine + Hydroxypyruvate  (cytosol_0)
   Genes: Glutamicibacter_sp._S15_bc15__testmultiplegenomes.RAST.CDS.1674

12. L serine hydro lyase adding 1 C indol 3 ylglycerol 3 phosphate L tryptophan and glyceraldehyde 3 phosphate forming, EC 4.2.1.20
   L-Serine + Indoleglycerol phosphate -> H2O + L-Tryptophan + Glyceraldehyde3-phosphate  (cytosol_0)
   Genes: Glutamicibacter_sp._S15_bc15__testmultiplegenomes.RAST.CDS.2829 and (Glutamicibacter_sp._S15_bc15__testmultiplegenomes.RAST.CDS.2831 or Glutamicibacter_sp._S15_bc15__testmultiplegenomes.RAST.CDS.2830)

13. L serine hydro lyase adding homocysteine L cystathionine forming, EC 4.2.1.22
   L-Serine + Homocysteine <-> H2O + (2R)-2-azaniumyl-4-{[(2R)-2-azaniumyl-2-carboxylatoethyl]sulfanyl}butanoate  (cytosol_0)
   Genes: Glutamicibacter_sp._S15_bc15__testmultiplegenomes.RAST.CDS.3288

14. S aminomethyldihydrolipoylprotein 6S tetrahydrofolate aminomethyltransferase ammonia forming, EC 2.1.2.10
   Tetrahydrofolate + S-Aminomethyldihydrolipoylprotein -> NH3 + 5-10-Methylenetetrahydrofolate + Dihydrolipolprotein  (cytosol_0)
   Genes: Glutamicibacter_sp._S15_bc15__testmultiplegenomes.RAST.CDS.3514 and Glutamicibacter_sp._S15_bc15__testmultiplegenomes.RAST.CDS.3513

15. dihydrolipoylprotein:NAD+ oxidoreductase, EC 1.8.1.4
   NAD + Dihydrolipolprotein <-> NADH + H+ + Lipoylprotein  (cytosol_0)
   Genes: Glutamicibacter_sp._S15_bc15__testmultiplegenomes.RAST.CDS.1356

16. glycine lipoylprotein oxidoreductase decarboxylating and acceptor aminomethylating, EC 1.4.4.2
   Glycine + H+ + Lipoylprotein -> CO2 + S-Aminomethyldihydrolipoylprotein  (cytosol_0)
   Genes: Glutamicibacter_sp._S15_bc15__testmultiplegenomes.RAST.CDS.3515

17. glycine oxygen oxidoreductase deaminating, EC 1.4.3.19, 1.4.3.2, 1.4.3.3
   H2O + O2 + Glycine -> NH3 + H2O2 + Glyoxalate  (cytosol_0)
   Genes: Glutamicibacter_sp._S15_bc15__testmultiplegenomes.RAST.CDS.3080 or (Glutamicibacter_sp._S15_bc15__testmultiplegenomes.RAST.CDS.2770 or Glutamicibacter_sp._S15_bc15__testmultiplegenomes.RAST.CDS.2771)

18. L threonine acetaldehyde lyase glycine forming, EC 4.1.2.5
   L-Threonine <-> Glycine + Acetaldehyde  (cytosol_0)
   Genes: Glutamicibacter_sp._S15_bc15__testmultiplegenomes.RAST.CDS.2867

19. L-Allothreonine acetaldehyde-lyase, EC 4.1.2.48, 4.1.2.49, 4.1.2.5
   L-Allothreonine <-> Glycine + Acetaldehyde  (cytosol_0)
   Genes: Glutamicibacter_sp._S15_bc15__testmultiplegenomes.RAST.CDS.2867

20. Acetyl CoA glycine C acetyltransferase, EC 2.3.1.29
   Acetyl-CoA + Glycine -> CoA + L-2-Amino-acetoacetate  (cytosol_0)
   Genes: Glutamicibacter_sp._S15_bc15__testmultiplegenomes.RAST.CDS.1425

21. L-Threonine:NAD+ oxidoreductase, EC 1.1.1.103
   NAD + L-Threonine <-> NADH + H+ + L-2-Amino-acetoacetate  (cytosol_0)
   Genes: Glutamicibacter_sp._S15_bc15__testmultiplegenomes.RAST.CDS.1424

22. Succinyl-CoA:glycine C-succinyl-transferase(decarboxylating), EC 2.3.1.37
   H+ + Glycine + Succinyl-CoA -> CoA + 5-Aminolevulinate + CO2  (cytosol_0)
   Genes: unknown gene

23. Aminoacetone:oxygen oxidoreductase(deaminating)(flavin-containing), EC 1.4.3.21, 1.4.3.4
   H2O + O2 + Aminoacetone -> NH3 + H2O2 + 2-Oxopropanal  (cytosol_0)
   Genes: Glutamicibacter_sp._S15_bc15__testmultiplegenomes.RAST.CDS.73 or Glutamicibacter_sp._S15_bc15__testmultiplegenomes.RAST.CDS.3499

24. ATP:L-homoserine O-phosphotransferase, EC 2.7.1.39
   ATP + L-Homoserine -> ADP + H+ + O-Phospho-L-homoserine  (cytosol_0)
   Genes: Glutamicibacter_sp._S15_bc15__testmultiplegenomes.RAST.CDS.1930

25. O phospho L homoserine phosphate lyase adding waterL threonine forming, EC 4.2.3.1, 4.2.99.2
   H2O + O-Phospho-L-homoserine -> Phosphate + L-Threonine  (cytosol_0)
   Genes: Glutamicibacter_sp._S15_bc15__testmultiplegenomes.RAST.CDS.1929

26. L threonine ammonia lyase 2 oxobutanoate forming, EC 4.3.1.19
   L-Threonine -> NH3 + 2-Oxobutyrate  (cytosol_0)
   Genes: Glutamicibacter_sp._S15_bc15__testmultiplegenomes.RAST.CDS.1285

27. O phospho L serine phosphohydrolase, EC 3.1.3.3
   H2O + phosphoserine -> Phosphate + L-Serine  (cytosol_0)
   Genes: Glutamicibacter_sp._S15_bc15__testmultiplegenomes.RAST.CDS.3358 or Glutamicibacter_sp._S15_bc15__testmultiplegenomes.RAST.CDS.2333

28. L cystathionine cysteine lyase deaminating 2 oxobutanoate forming, EC 4.4.1.1
   H2O + Cystathionine -> NH3 + L-Cysteine + 2-Oxobutyrate  (cytosol_0)
   Genes: Glutamicibacter_sp._S15_bc15__testmultiplegenomes.RAST.CDS.1229 or Glutamicibacter_sp._S15_bc15__testmultiplegenomes.RAST.CDS.3287

29. choline dehydrogenase, EC 1.1.1.1
   NAD + Choline <-> NADH + H+ + Betaine aldehyde  (cytosol_0)
   Genes: Glutamicibacter_sp._S15_bc15__testmultiplegenomes.RAST.CDS.648 or Glutamicibacter_sp._S15_bc15__testmultiplegenomes.RAST.CDS.315 or Glutamicibacter_sp._S15_bc15__testmultiplegenomes.RAST.CDS.1696 or Glutamicibacter_sp._S15_bc15__testmultiplegenomes.RAST.CDS.3605 or Glutamicibacter_sp._S15_bc15__testmultiplegenomes.RAST.CDS.312

Genes: Glutamicibacter_sp._S15_bc15__testmultiplegenomes.RAST.CDS.1356, Glutamicibacter_sp._S15_bc15__testmultiplegenomes.RAST.CDS.3511, Glutamicibacter_sp._S15_bc15__testmultiplegenomes.RAST.CDS.1285, Glutamicibacter_sp._S15_bc15__testmultiplegenomes.RAST.CDS.847, Glutamicibacter_sp._S15_bc15__testmultiplegenomes.RAST.CDS.1560, Glutamicibacter_sp._S15_bc15__testmultiplegenomes.RAST.CDS.334, Glutamicibacter_sp._S15_bc15__testmultiplegenomes.RAST.CDS.3621, Glutamicibacter_sp._S15_bc15__testmultiplegenomes.RAST.CDS.3512, Glutamicibacter_sp._S15_bc15__testmultiplegenomes.RAST.CDS.3080, Glutamicibacter_sp._S15_bc15__testmultiplegenomes.RAST.CDS.2770, Glutamicibacter_sp._S15_bc15__testmultiplegenomes.RAST.CDS.2771, Glutamicibacter_sp._S15_bc15__testmultiplegenomes.RAST.CDS.3619, Glutamicibacter_sp._S15_bc15__testmultiplegenomes.RAST.CDS.3895, Glutamicibacter_sp._S15_bc15__testmultiplegenomes.RAST.CDS.3620, Glutamicibacter_sp._S15_bc15__testmultiplegenomes.RAST.CDS.3618, Glutamicibacter_sp._S15_bc15__testmultiplegenomes.RAST.CDS.3617, Glutamicibacter_sp._S15_bc15__testmultiplegenomes.RAST.CDS.73, Glutamicibacter_sp._S15_bc15__testmultiplegenomes.RAST.CDS.3499, Glutamicibacter_sp._S15_bc15__testmultiplegenomes.RAST.CDS.1928, Glutamicibacter_sp._S15_bc15__testmultiplegenomes.RAST.CDS.3275, Glutamicibacter_sp._S15_bc15__testmultiplegenomes.RAST.CDS.1674, Glutamicibacter_sp._S15_bc15__testmultiplegenomes.RAST.CDS.1930, Glutamicibacter_sp._S15_bc15__testmultiplegenomes.RAST.CDS.3358, Glutamicibacter_sp._S15_bc15__testmultiplegenomes.RAST.CDS.2333, Glutamicibacter_sp._S15_bc15__testmultiplegenomes.RAST.CDS.1929, Glutamicibacter_sp._S15_bc15__testmultiplegenomes.RAST.CDS.3515, Glutamicibacter_sp._S15_bc15__testmultiplegenomes.RAST.CDS.912, Glutamicibacter_sp._S15_bc15__testmultiplegenomes.RAST.CDS.1199, Glutamicibacter_sp._S15_bc15__testmultiplegenomes.RAST.CDS.2138, Glutamicibacter_sp._S15_bc15__testmultiplegenomes.RAST.CDS.2013, Glutamicibacter_sp._S15_bc15__testmultiplegenomes.RAST.CDS.2080, Glutamicibacter_sp._S15_bc15__testmultiplegenomes.RAST.CDS.3514, Glutamicibacter_sp._S15_bc15__testmultiplegenomes.RAST.CDS.3513, Glutamicibacter_sp._S15_bc15__testmultiplegenomes.RAST.CDS.1424, Glutamicibacter_sp._S15_bc15__testmultiplegenomes.RAST.CDS.1229, Glutamicibacter_sp._S15_bc15__testmultiplegenomes.RAST.CDS.3287, Glutamicibacter_sp._S15_bc15__testmultiplegenomes.RAST.CDS.2867, Glutamicibacter_sp._S15_bc15__testmultiplegenomes.RAST.CDS.648, Glutamicibacter_sp._S15_bc15__testmultiplegenomes.RAST.CDS.315, Glutamicibacter_sp._S15_bc15__testmultiplegenomes.RAST.CDS.1696, Glutamicibacter_sp._S15_bc15__testmultiplegenomes.RAST.CDS.3605, Glutamicibacter_sp._S15_bc15__testmultiplegenomes.RAST.CDS.312, Glutamicibacter_sp._S15_bc15__testmultiplegenomes.RAST.CDS.2829, Glutamicibacter_sp._S15_bc15__testmultiplegenomes.RAST.CDS.2831, Glutamicibacter_sp._S15_bc15__testmultiplegenomes.RAST.CDS.2830, Glutamicibacter_sp._S15_bc15__testmultiplegenomes.RAST.CDS.1425, Glutamicibacter_sp._S15_bc15__testmultiplegenomes.RAST.CDS.1096, Glutamicibacter_sp._S15_bc15__testmultiplegenomes.RAST.CDS.3288

Subsystem: Glycine, serine and threonine metabolism